Organism: Ananas comosus
Source: MapMan bin assignment (PLAZA 5.0)

Genes assigned to this bin (3):
- Aco010340
- Aco002006
- Aco030820

MapMan bin: Protein homeostasis > ubiquitin-proteasome system > ubiquitin-fold protein conjugation > Cullin-based ubiquitylation complexes > CUL3-BTB E3 ubiquitin ligase complexes > BTB/POZ substrate adaptor activities > substate adaptor (BPH1)
Identifier: 19.2.2.8.2.2.5
Parent bin: Protein homeostasis > ubiquitin-proteasome system > ubiquitin-fold protein conjugation > Cullin-based ubiquitylation complexes > CUL3-BTB E3 ubiquitin ligase complexes > BTB/POZ substrate adaptor activities
